Malonyl-CoA biosynthesis in Aquamicrobium lusatiense

Class: Lipid metabolism. Proteins placed by automatic annotation (unreviewed entries).

Sub-pathway: malonyl-CoA from acetyl-CoA
Step 1 of 1: biotin carboxylase (EC 6.3.4.14). Genes: HNR59_002504 (A0A7W9VUV1)
  N(6)-biotinyl-L-lysyl-[protein] + hydrogencarbonate + ATP = N(6)-carboxybiotinyl-L-lysyl-[protein] + ADP + phosphate + H(+) [RHEA:13501]
Step 1 of 1: acetyl-CoA carboxytransferase (EC 2.1.3.15). Genes: accA (HNR59_000557, A0A7W9RZ69), accD (HNR59_001143, A0A7W9S2K2)
  N(6)-carboxybiotinyl-L-lysyl-[protein] + acetyl-CoA = N(6)-biotinyl-L-lysyl-[protein] + malonyl-CoA [RHEA:54728]
